EMBL GEMs Rubellimicrobium thermophilum DSM 16684: genome-scale metabolic model of Rubellimicrobium thermophilum DSM 16684
Built automatically with CarveMe from the RefSeq genome (Machado et al. 2018, PMID 30192979).

The model has 1368 reactions, 1066 metabolites and 564 genes. Metabolites by compartment: cytosol 768, periplasm 176, extracellular space 122.
The model file names no subsystems; reactions are grouped by the subsystem or pathway that their identifiers have in BiGG, VMH, KEGG or MetaCyc, so a group may be only a fragment of its pathway.

Subsystems (reactions, genes):
- Exchange and demand reactions: 120, 0
- Cofactor and Prosthetic Group Biosynthesis: 104, 76
- Glycerophospholipid metabolism: 99, 10
- Transport, Inner Membrane: 96, 58
- Nucleotide Salvage Pathway: 88, 36
- Cell Envelope Biosynthesis: 82, 21
- Alternate Carbon Metabolism: 79, 55
- Transport, Outer Membrane Porin: 66, 4
- Transport: 54, 42
- Inorganic Ion Transport and Metabolism: 42, 16
- Membrane Lipid Metabolism: 39, 13
- Arginine and proline metabolism: 36, 27
- Murein Recycling: 27, 19
- PHAs Metabolism: 24, 2
- Purine and Pyrimidine Biosynthesis: 21, 14
- Tyrosine, Tryptophan, and Phenylalanine Metabolism: 18, 17
- Transport, extracellular: 17, 9
- Lysine metabolism: 16, 8
- Transport, Outer Membrane: 16, 5
- Valine, leucine, and isoleucine metabolism: 16, 9
- Glycolysis / Gluconeogenesis: 16, 19
- Histidine metabolism: 14, 14
- Pentose phosphate pathway: 12, 14
- Threonine and Lysine Metabolism: 11, 9
- Lipopolysaccharide Biosynthesis / Recycling: 11, 7
- Murein Biosynthesis: 11, 5
- Cysteine Metabolism: 10, 10
- Methionine Metabolism: 10, 6
- Folate Metabolism: 10, 9
- Reactions with no subsystem: 9, 5
- Aromatic Compounds Degradation, B Ketoadipate pathway: 8, 5
- Oxidative Phosphorylation: 8, 10
- Glycine and Serine Metabolism: 8, 10
- Vitamins and Cofactor Biosynthesis: 7, 5
- 4 hydroxyphenylacetate catabolism: 6, 5
- Nucleotides and nucleic acids: 6, 3
- Citric Acid Cycle: 6, 9
- Carbohydrates and related molecules: 6, 4
- Anaplerotic Reactions: 5, 5
- NAD Metabolism: 5, 4
- Tyrosine metabolism: 4, 1
- Butanoate metabolism: 4, 2
- Alanine and Aspartate Metabolism: 4, 5
- Pyruvate metabolism: 4, 3
- Nitrogen metabolism: 4, 4
- Methylglyoxal Metabolism: 4, 4
- Amino acids and related molecules: 4, 3
- Fatty Acid Degradation: 3, 2
- Nucleotides: 3, 1
- Purine metabolism: 3, 1
- Glycerolipid metabolism: 3, 3
- Glycine, serine and threonine metabolism: 3, 2
- Folate biosynthesis: 3, 0
- Pyrimidine catabolism: 3, 2
- Polyprenyl Metabolism: 3, 2
- Fatty acid activation: 3, 1
- Fructose and mannose metabolism: 3, 3
- Central Metabolism: 3, 7
- Galactose metabolism: 3, 0
- Glycine, serine, alanine, and threonine metabolism: 3, 2
- Aromatic Acid Breakdown: 2, 3
- Lipids: 2, 1
- Nucleotide Metabolism: 2, 2
- TCA cycle: 2, 2
- Amino Acid Metabolism: 2, 3
- Sulfur metabolism: 2, 3
- Aromatic Compound degradation: 2, 0
- Aromatic Compounds Degradation, Toluene Pathway: 2, 2
- Other Amino Acid Metabolism: 2, 1
- Riboflavin metabolism: 2, 2
- Fatty Acid Metabolism: 2, 0
- Energy Metabolism: 2, 0
- Glutamate metabolism: 2, 4
- Sugar Metabolism: 2, 1
- Biomass and maintenance functions: 2, 2
- Benzoate degradation: 1, 0
- Aminosugars metabolism: 1, 0
- Redox Metabolism: 1, 2
- beta-Alanine metabolism: 1, 0
- Alternate Carbon and Nitrogen source, Amines and Polyamines Metabolism: 1, 1
- UTP/CTP de novo Synthesis: 1, 1
- Respiratory chain: 1, 0
- Glycolysis: 1, 2
- One carbon pool by folate: 1, 2
- Membrane Metabolism: 1, 0
- Glyoxylate and dicarboxylate metabolism: 1, 1
- Calvin cycle/Pentose phosphate pathway: 1, 1
- Channel-type facilitator: 1, 5
- Anaplerotic Pathway: 1, 0
- Starch and sucrose metabolism: 1, 1
- 1 2 Propanediol Catabolism: 1, 1
- Inositol Metabolism: 1, 1
- Other: 1, 0
- Glutathione metabolism: 1, 2
- Respiration: 1, 1
- ATP-driven transport: 1, 0
- Raffinose Metabolism: 1, 1
- Alternate Carbon source: 1, 1
- Secondary transporters: 1, 0
- Oxidoreduction of electron transfer metabolites: 1, 1
- SUCC transport: 1, 1
- Lipopolysaccharide biosynthesis: 1, 0
- Cofactor and Prosthetic Group Metabolism: 1, 2
- Thiamine metabolism: 1, 0
- Tryptophan metabolism: 1, 2
- UREA CYCLE: 1, 0
- Transport, ABC system: 1, 5

Biomass reaction Biomass reaction: 0.000215957 10-Formyltetrahydrofolate + 0.497466 L-Alanine + 0.000215957 S-Adenosyl-L-methionine + 0.286451 L-Arginine + 0.233442 L-Asparagine + 0.233442 L-Aspartate + 52.4155 ATP + 0.00504062 Calcium + 0.00504062 Chloride + 0.000557809 Coenzyme A + 9.68419e-05 Co2+ + 0.129292 CTP + 0.000686609 Cu2+ + 0.0886878 L-Cysteine + 0.0253397 DATP + 0.0261638 DCTP + 0.0261638 DGTP + 0.0253397 DTTP + 0.000215957 Flavin adenine dinucleotide oxidized + 0.00650293 Fe2+ + 0.00756142 Fe3+ + 0.254849 L-Glutamine + 0.254849 L-Glutamate + 0.59329 Glycine + 0.208303 GTP + 47.0666 H2O + 0.0917461 L-Histidine + 0.281354 L-Isoleucine + 0.189029 Potassium + 0.436303 L-Leucine + 0.332324 L-Lysine + 0.148832 L-Methionine + 0.00840103 Magnesium + 0.000215957 5,10-Methylenetetrahydrofolate + 0.000669178 Mn2+ + 9.68419e-05 Menaquinol 8 + 0.00177318 Nicotinamide adenine dinucleotide + 0.000432883 Nicotinamide adenine dinucleotide phosphate + 0.179414 L-Phenylalanine + 0.214074 L-Proline + 0.000215957 Pyridoxal 5'-phosphate + 0.000215957 Riboflavin + 0.208977 L-Serine + 0.004201 Sulfate + 0.000215957 5,6,7,8-Tetrahydrofolate + 0.000215957 Thiamine diphosphate + 0.245675 L-Threonine + 0.0550478 L-Tryptophan + 0.133541 L-Tyrosine + 0.0968419 Undecaprenyl-diphospho-N-acetylmuramoyl-(N-acetylglucosamine)-L-ala-D-glu-meso-2,6-diaminopimeloyl-D-ala-D-ala + 0.139553 UTP + 0.409798 L-Valine + 0.000330231 Zinc => 52.2462 ADP + 52.2462 H+ + 52.242 Phosphate + 0.749462 Diphosphate